Signaling by NTRK1 (TRKA)

Organism: Caenorhabditis elegans
Source: Reactome R-CEL-187037

Inferred computationally, by protein orthology, from the curated human pathway; names of forms and residue numbers follow that pathway's proteins.

PMID: 11520933, 10851172, 10579918, 12676795

Parent pathway: Signaling by NTRKs
Child pathways:
- Signalling to ERK5
- Signalling to ERKs
- PI3K/AKT activation
- Nuclear Events (kinase and transcription factor activation)

Members (sub-pathways included) (29): F28C10.3, chd-3, crh-1, egrh-1, egrh-2, egrh-3, ftt-2, let-418, let-60, lin-45, lip-1, mab-10, mak-1, mak-2, mek-2, mek-5, mpk-1, mpk-2, par-5, pmk-1, pmk-2, pmk-3, rap-1, rgl-1, rho-1, rskn-1, rskn-2, sgk-1, unc-120